# LINC01545
Organism: Homo sapiens
Evidence: text mining, prediction, high-throughput screens or automatic expansion of pathway diagrams; not curated as such by hand
Identifier: Q5VT33
Protein name: Putative uncharacterized protein encoded by LINC01545

Text-mined or predicted regulation:
1. Transcription factors without a cited paper, each regulates transcription of LINC01545: CTCF [PAZAR, DoRothEA confidence D]